EMBL GEMs Hamadaea tsunoensis DSM 44101: Riboflavin metabolism
Organism: Hamadaea tsunoensis DSM 44101
3 reactions and 5 genes.
The model file names no subsystems; reactions are grouped by the subsystem or pathway that their identifiers have in BiGG, VMH, KEGG or MetaCyc, so a group may be only a fragment of its pathway.

1. ACP1 FMN, EC 3.1.3.2
   FMN + H2O -> Phosphate + Riboflavin  (cytosol)
   Genes: WP_027347034.1

2. GTP cyclohydrolase II
   GTP + 3 H2O -> Formate + 2 H+ + Diphosphate + 2 5 Diamino 6 hydroxy 4 5 phosphoribosylamino pyrimidine  (cytosol)
   Genes: WP_027341041.1 or WP_027343364.1

3. Diaminohydroxyphosphoribosylaminopyrimidine deaminase
   H+ + H2O + 2 5 Diamino 6 hydroxy 4 5 phosphoribosylamino pyrimidine -> 5-Amino-6-(5'-phosphoribosylamino)uracil + Ammonium  (cytosol)
   Genes: WP_027343366.1 or WP_064741659.1